Organism: Lipingzhangella halophila. Proteins placed by automatic annotation (unreviewed entries).

Member: cytochrome-c oxidase (EC 7.1.1.9). Genes: F4561_001636 (A0A7W7RF48), F4561_002828 (A0A7W7W310)
  4 Fe(II)-[cytochrome c] + O2 + 8 H(+)(in) = 4 Fe(III)-[cytochrome c] + 2 H2O + 4 H(+)(out) [RHEA:11436]

Pathway: oxidative phosphorylation (energy metabolism) in Lipingzhangella halophila.
